MapMan bin: Vesicle trafficking > post-Golgi trafficking > vesicle tethering > TRAPP-II complex-specific components > component TRAPPC13
Species: Elaeis guineensis
Database: MapMan bin assignment (PLAZA 5.0)
Identifier: 22.3.4.6.4
Parent bin: Vesicle trafficking > post-Golgi trafficking > vesicle tethering > TRAPP-II complex-specific components

Genes assigned to this bin (1):
- p5.00_sc00153_p0002
